Peptidoglycan biosynthesis in Elstera litoralis

Class: Cell wall biogenesis. Proteins placed by automatic annotation (unreviewed entries).

Member: UDP-N-acetylmuramate dehydrogenase (EC 1.3.1.98). Genes: murB (VZ95_04840, A0A0F3IXX0)
  UDP-N-acetyl-alpha-D-muramate + NADP(+) = UDP-N-acetyl-3-O-(1-carboxyvinyl)-alpha-D-glucosamine + NADPH + H(+) [RHEA:12248]
Member: glutamate racemase (EC 5.1.1.3). Genes: murI (VZ95_00820, A0A0F3IWY5)
  L-glutamate = D-glutamate [RHEA:12813]
Member: UDP-N-acetylmuramoyl-L-alanine--D-glutamate ligase (EC 6.3.2.9). Genes: murD (VZ95_13170, A0A0F3IU99)
  UDP-N-acetyl-alpha-D-muramoyl-L-alanine + D-glutamate + ATP = UDP-N-acetyl-alpha-D-muramoyl-L-alanyl-D-glutamate + ADP + phosphate + H(+) [RHEA:16429]
Member: UDP-N-acetylglucosamine 1-carboxyvinyltransferase (EC 2.5.1.7). Genes: murA (VZ95_11100, A0A0F3ISF3)
  phosphoenolpyruvate + UDP-N-acetyl-alpha-D-glucosamine = UDP-N-acetyl-3-O-(1-carboxyvinyl)-alpha-D-glucosamine + phosphate [RHEA:18681]
Member: peptidoglycan glycosyltransferase (EC 2.4.99.28). Genes: VZ95_05480 (A0A0F3IUB4), mrdB (VZ95_01710, A0A0F3IW50)
  [GlcNAc-(1->4)-Mur2Ac(oyl-L-Ala-gamma-D-Glu-L-Lys-D-Ala-D-Ala)](n)-di-trans,octa-cis-undecaprenyl diphosphate + beta-D-GlcNAc-(1->4)-Mur2Ac(oyl-L-Ala-gamma-D-Glu-L-Lys-D-Ala-D-Ala)-di-trans,octa-cis-undecaprenyl diphosphate = [GlcNAc-(1->4)-Mur2Ac(oyl-L-Ala-gamma-D-Glu-L-Lys-D-Ala-D-Ala)](n+1)-di-trans,octa-cis-undecaprenyl diphosphate + di-trans,octa-cis-undecaprenyl diphosphate + H(+) [RHEA:23708]
